One subsystem of EMBL GEMs Caballeronia concitans, a genome-scale metabolic model of Caballeronia concitans: 11 reactions and 15 genes.
The model file names no subsystems; reactions are grouped by the subsystem or pathway that their identifiers have in BiGG, VMH, KEGG or MetaCyc, so a group may be only a fragment of its pathway.

1. Dihydrofolate reductase
   7,8-Dihydrofolate + NADP+ <=> NADPH + Folate  (cytosol)
   Genes: WP_040051361.1

2. Glycolaldehyde dehydrogenase, EC 1.2.1.21
   Glycolaldehyde + H2O + NAD+ => Glycolate + 2 H+ + NADH  (cytosol)
   Genes: WP_040048979.1 or WP_040053685.1

3. 2-amino-4-hydroxy-6-hydroxymethyldihydropteridine diphosphokinase
   ATP + 2 Amino 4 hydroxy 6 hydroxymethyl 7 8 dihydropteridine => AMP + H+ + 2 Amino 4 hydroxy 6 hydroxymethyl 7 8 dihydropteridine diphosphate  (cytosol)
   Genes: WP_040052898.1

4. Dihydropteroate synthase, EC 2.5.1.15
   4-Aminobenzoate + 2 Amino 4 hydroxy 6 hydroxymethyl 7 8 dihydropteridine diphosphate => Dihydropteroate + Diphosphate  (cytosol)
   Genes: WP_087128693.1

5. 5 formethyltetrahydrofolate cyclo ligase, EC 6.3.3.2
   5-Formyltetrahydrofolate + ATP => ADP + 5,10-Methenyltetrahydrofolate + Phosphate  (cytosol)
   Genes: WP_087127756.1

6. Methenyltetrahydrofolate cyclohydrolase, EC 3.5.4.9
   H2O + 5,10-Methenyltetrahydrofolate <=> 10-Formyltetrahydrofolate + H+  (cytosol)
   Genes: WP_040048792.1

7. Formyltetrahydrofolate deformylase, EC 3.5.1.10
   10-Formyltetrahydrofolate + H2O => Formate + H+ + 5,6,7,8-Tetrahydrofolate  (cytosol)
   Genes: WP_040053029.1

8. Glycine Cleavage System, EC 2.1.2.10
   Glycine + NAD+ + 5,6,7,8-Tetrahydrofolate => CO2 + 5,10-Methylenetetrahydrofolate + NADH + Ammonium  (cytosol)
   Genes: (WP_040050187.1 and WP_040052851.1 and WP_040052852.1 and WP_040052853.1) or (WP_040052851.1 and WP_040052852.1 and WP_040052853.1 and WP_084592722.1)

9. Methylenetetrahydrofolate dehydrogenase (NADP), EC 1.5.1.5
   5,10-Methylenetetrahydrofolate + NADP+ <=> 5,10-Methenyltetrahydrofolate + NADPH  (cytosol)
   Genes: WP_040048792.1

10. Tetrahydrofolate aminomethyltransferase, EC 2.1.2.10
   H2O + 5,10-Methenyltetrahydrofolate => 5-Formyltetrahydrofolate + H+  (cytosol)
   Genes: WP_087128559.1

11. 5 10 methylenetetrahydrofolatereductase  NADPH, EC 1.5.1.20
   2 H+ + 5,10-Methylenetetrahydrofolate + NADPH => 5-Methyltetrahydrofolate + NADP+  (cytosol)
   Genes: WP_040048549.1

Subsystem: Folate Metabolism